DCAR_031077 targets
Daucus carota, PlantRegMap

Method: promoter scan with the factor's binding motif, no further support

Genes with the motif in their promoter (713):
DCAR_010361, DCAR_029927, DCAR_011186, DCAR_012387, DCAR_011328, DCAR_015821, DCAR_008409, DCAR_016816, DCAR_031133, DCAR_026125, DCAR_007638, DCAR_016406, DCAR_022787, DCAR_012851, DCAR_003365, DCAR_032300, DCAR_013799, DCAR_028171, DCAR_005256, DCAR_018631, DCAR_019560, DCAR_028588, DCAR_024077, DCAR_025676, DCAR_000800,
DCAR_024844, DCAR_011698, DCAR_005552, DCAR_014835, DCAR_013426, DCAR_023812, DCAR_016034, DCAR_022039, DCAR_012193, DCAR_019063, DCAR_005686, DCAR_010467, DCAR_027056, DCAR_028270, DCAR_007553, DCAR_017230, DCAR_018612, DCAR_008350, DCAR_021635, DCAR_029955, DCAR_010729, DCAR_014513, DCAR_003149, DCAR_008875, DCAR_020893,
DCAR_008304, DCAR_025259, DCAR_013619, DCAR_023035, DCAR_020949, DCAR_012814, DCAR_017909, DCAR_018835, DCAR_013676, DCAR_021347, DCAR_003326, DCAR_016451, DCAR_008277, DCAR_002709, DCAR_006783, DCAR_028068, DCAR_020656, DCAR_004826, DCAR_008270, DCAR_019925, DCAR_021139, DCAR_012367, DCAR_023179, DCAR_030786, DCAR_026006,
DCAR_002730, DCAR_011769, DCAR_003351, DCAR_011899, DCAR_005996, DCAR_027050, DCAR_006156, DCAR_014489, DCAR_004492, DCAR_020348, DCAR_011934, DCAR_012629, DCAR_002319, DCAR_017764, DCAR_016071, DCAR_009486, DCAR_010430, DCAR_012503, DCAR_026117, DCAR_029750, DCAR_022229, DCAR_027218, DCAR_020457, DCAR_022707, DCAR_003515,
DCAR_026549, DCAR_003846, DCAR_004626, DCAR_006168, DCAR_026280, DCAR_005189, DCAR_005673, DCAR_017013, DCAR_025459, DCAR_021274, DCAR_021861, DCAR_030707, DCAR_010379, DCAR_020790, DCAR_012032, DCAR_031482, DCAR_001663, DCAR_025735, DCAR_001655, DCAR_025884, DCAR_016779, DCAR_029211, DCAR_027412, DCAR_029489, DCAR_025602,
DCAR_007000, DCAR_027060, DCAR_011853, DCAR_027341, DCAR_022307, DCAR_020726, DCAR_012229, DCAR_019219, DCAR_009984, DCAR_011456, DCAR_022689, DCAR_007928, DCAR_010700, DCAR_007584, DCAR_004229, DCAR_005051, DCAR_004934, DCAR_010574, DCAR_004330, DCAR_013030, DCAR_004961, DCAR_010679, DCAR_026555, DCAR_014589, DCAR_027224,
DCAR_008683, DCAR_030713, DCAR_002637, DCAR_018213, DCAR_004151, DCAR_013749, DCAR_031606, DCAR_031342, DCAR_007370, DCAR_030164, DCAR_026927, DCAR_011746, DCAR_016404, DCAR_031314, DCAR_026635, DCAR_005103, DCAR_003690, DCAR_012922, DCAR_017921, DCAR_011843, DCAR_003225, DCAR_017003, DCAR_021434, DCAR_003352, DCAR_007364,
DCAR_032365, DCAR_020347, DCAR_017573, DCAR_003973, DCAR_022069, DCAR_001490, DCAR_015046, DCAR_028769, DCAR_009820, DCAR_031484, DCAR_015914, DCAR_018020, DCAR_018832, DCAR_027565, DCAR_021445, DCAR_019969, DCAR_018428, DCAR_015857, DCAR_014564, DCAR_017476, DCAR_024000, DCAR_025018, DCAR_011628, DCAR_007720, DCAR_020012,
DCAR_024908, DCAR_021984, DCAR_029004, DCAR_001112, DCAR_011293, DCAR_022852, DCAR_004643, DCAR_007077, DCAR_017859, DCAR_000917, DCAR_012991, DCAR_008800, DCAR_008311, DCAR_014178, DCAR_013697, DCAR_020331, DCAR_030738, DCAR_014518, DCAR_017310, DCAR_018197, DCAR_014586, DCAR_018794, DCAR_000890, DCAR_031988, DCAR_018578,
DCAR_028712, DCAR_005827, DCAR_001786, DCAR_012255, DCAR_032025, DCAR_026395, DCAR_032037, DCAR_026264, DCAR_024435, DCAR_022996, DCAR_020437, DCAR_012457, DCAR_002793, DCAR_000756, DCAR_019796, DCAR_016144, DCAR_001563, DCAR_028967, DCAR_027643, DCAR_022474, DCAR_021456, DCAR_006105, DCAR_025944, DCAR_013176, DCAR_021578,
DCAR_031128, DCAR_021138, DCAR_028981, DCAR_022989, DCAR_000865, DCAR_015881, DCAR_012040, DCAR_007067, DCAR_013297, DCAR_006565, DCAR_003876, DCAR_027789, DCAR_013903, DCAR_021896, DCAR_003988, DCAR_015457, DCAR_004798, DCAR_009907, DCAR_016330, DCAR_013872, DCAR_027890, DCAR_028309, DCAR_017471, DCAR_001601, DCAR_004225,
DCAR_015650, DCAR_021515, DCAR_029668, DCAR_021166, DCAR_027303, DCAR_026289, DCAR_027305, DCAR_025917, DCAR_017012, DCAR_015613, DCAR_024613, DCAR_007345, DCAR_029650, DCAR_019116, DCAR_032340, DCAR_031129, DCAR_008654, DCAR_019943, DCAR_021201, DCAR_006018, DCAR_019170, DCAR_027581, DCAR_010798, DCAR_016661, DCAR_002265,
DCAR_024548, DCAR_001021, DCAR_019471, DCAR_007711, DCAR_005974, DCAR_011522, DCAR_020106, DCAR_012419, DCAR_019632, DCAR_017276, DCAR_006899, DCAR_020497, DCAR_025858, DCAR_024359, DCAR_025493, DCAR_005678, DCAR_021555, DCAR_004555, DCAR_028781, DCAR_021495, DCAR_011571, DCAR_018890, DCAR_011866, DCAR_021586, DCAR_025039,
DCAR_006616, DCAR_019241, DCAR_027391, DCAR_011040, DCAR_002423, DCAR_001392, DCAR_012511, DCAR_026689, DCAR_001113, DCAR_013462, DCAR_019788, DCAR_032551, DCAR_000782, DCAR_007071, DCAR_004830, DCAR_019849, DCAR_022932, DCAR_018884, DCAR_009382, DCAR_022368, DCAR_016252, DCAR_028812, DCAR_006016, DCAR_023394, DCAR_013483,
DCAR_021455, DCAR_029041, DCAR_014313, DCAR_016717, DCAR_031493, DCAR_028949, DCAR_027679, DCAR_017563, DCAR_000519, DCAR_028132, DCAR_022410, DCAR_030698, DCAR_013602, DCAR_009704, DCAR_017973, DCAR_028600, DCAR_028426, DCAR_031730, DCAR_002985, DCAR_031321, DCAR_009297, DCAR_004470, DCAR_017384, DCAR_019424, DCAR_010016,
DCAR_018066, DCAR_014149, DCAR_013815, DCAR_009878, DCAR_001844, DCAR_010839, DCAR_010165, DCAR_000946, DCAR_002418, DCAR_008300, DCAR_001413, DCAR_023178, DCAR_008070, DCAR_021254, DCAR_006945, DCAR_004310, DCAR_004531, DCAR_031434, DCAR_020946, DCAR_008246, DCAR_025200, DCAR_002759, DCAR_006942, DCAR_012998, DCAR_012999,
DCAR_016323, DCAR_002924, DCAR_023640, DCAR_011991, DCAR_001677, DCAR_011738, DCAR_008247, DCAR_024419, DCAR_010842, DCAR_015978, DCAR_023957, DCAR_004083, DCAR_014974, DCAR_010358, DCAR_010084, DCAR_002366, DCAR_030915, DCAR_017701, DCAR_007059, DCAR_011039, DCAR_002165, DCAR_017401, DCAR_004587, DCAR_011825, DCAR_028564,
DCAR_022583, DCAR_006074, DCAR_021468, DCAR_003164, DCAR_009836, DCAR_025814, DCAR_018462, DCAR_005945, DCAR_018410, DCAR_032204, DCAR_011192, DCAR_003025, DCAR_020634, DCAR_008826, DCAR_011723, DCAR_009834, DCAR_003707, DCAR_009408, DCAR_005631, DCAR_000577, DCAR_031494, DCAR_003931, DCAR_030739, DCAR_027358, DCAR_024992,
DCAR_032356, DCAR_021406, DCAR_005288, DCAR_026725, DCAR_010534, DCAR_021231, DCAR_006123, DCAR_017582, DCAR_024602, DCAR_001843, DCAR_029886, DCAR_000869, DCAR_006800, DCAR_007476, DCAR_026213, DCAR_008963, DCAR_007535, DCAR_000642, DCAR_027369, DCAR_027379, DCAR_016722, DCAR_001572, DCAR_023850, DCAR_021346, DCAR_027359,
DCAR_019866, DCAR_009401, DCAR_031008, DCAR_022070, DCAR_018075, DCAR_019679, DCAR_021479, DCAR_011956, DCAR_018179, DCAR_027381, DCAR_013855, DCAR_002439, DCAR_020791, DCAR_009015, DCAR_020245, DCAR_023137, DCAR_028942, DCAR_027372, DCAR_013333, DCAR_021460, DCAR_017899, DCAR_007072, DCAR_012788, DCAR_029865, DCAR_027319,
DCAR_017327, DCAR_017628, DCAR_019795, DCAR_006772, DCAR_007537, DCAR_023725, DCAR_031422, DCAR_023606, DCAR_029723, DCAR_014278, DCAR_012226, DCAR_018415, DCAR_010695, DCAR_020650, DCAR_023061, DCAR_008341, DCAR_020149, DCAR_010207, DCAR_028394, DCAR_030850, DCAR_029669, DCAR_006667, DCAR_004187, DCAR_016741, DCAR_005318,
DCAR_009748, DCAR_030830, DCAR_010542, DCAR_001959, DCAR_020767, DCAR_002489, DCAR_028414, DCAR_025837, DCAR_023383, DCAR_028854, DCAR_002841, DCAR_012961, DCAR_031423, DCAR_007249, DCAR_015042, DCAR_008656, DCAR_008962, DCAR_019977, DCAR_019553, DCAR_019283, DCAR_010347, DCAR_005580, DCAR_012611, DCAR_012014, DCAR_008886,
DCAR_001920, DCAR_008127, DCAR_012002, DCAR_020142, DCAR_029237, DCAR_012490, DCAR_003117, DCAR_004060, DCAR_012514, DCAR_015083, DCAR_017865, DCAR_027908, DCAR_013993, DCAR_005217, DCAR_029344, DCAR_011313, DCAR_026620, DCAR_008841, DCAR_026568, DCAR_021059, DCAR_013513, DCAR_028673, DCAR_024991, DCAR_016466, DCAR_020171,
DCAR_019086, DCAR_006901, DCAR_003075, DCAR_006690, DCAR_008747, DCAR_009909, DCAR_007296, DCAR_011785, DCAR_022244, DCAR_031995, DCAR_028645, DCAR_004053, DCAR_029894, DCAR_025633, DCAR_031615, DCAR_008172, DCAR_010009, DCAR_020823, DCAR_001652, DCAR_023377, DCAR_009085, DCAR_026990, DCAR_015311, DCAR_019040, DCAR_002230,
DCAR_015891, DCAR_024002, DCAR_007254, DCAR_009880, DCAR_028785, DCAR_006950, DCAR_029995, DCAR_006636, DCAR_005438, DCAR_015551, DCAR_026792, DCAR_021528, DCAR_018986, DCAR_021581, DCAR_014633, DCAR_021028, DCAR_017257, DCAR_015607, DCAR_028455, DCAR_006540, DCAR_028225, DCAR_013843, DCAR_017646, DCAR_027223, DCAR_011994,
DCAR_024452, DCAR_008251, DCAR_001237, DCAR_016272, DCAR_017608, DCAR_030317, DCAR_015338, DCAR_020708, DCAR_009369, DCAR_007432, DCAR_032333, DCAR_015344, DCAR_009508, DCAR_002460, DCAR_004431, DCAR_007457, DCAR_003197, DCAR_012858, DCAR_030548, DCAR_022182, DCAR_016827, DCAR_025881, DCAR_017938, DCAR_009507, DCAR_012035,
DCAR_024276, DCAR_024052, DCAR_005535, DCAR_014661, DCAR_021297, DCAR_030477, DCAR_019639, DCAR_013031, DCAR_014124, DCAR_002554, DCAR_010238, DCAR_021044, DCAR_029954, DCAR_002328, DCAR_011967, DCAR_021847, DCAR_002163, DCAR_008770, DCAR_014252, DCAR_016044, DCAR_002710, DCAR_024303, DCAR_014887, DCAR_008820, DCAR_011780,
DCAR_007435, DCAR_001375, DCAR_003427, DCAR_013812, DCAR_002476, DCAR_031526, DCAR_021711, DCAR_028988, DCAR_025452, DCAR_000940, DCAR_020883, DCAR_030760, DCAR_030249, DCAR_002773, DCAR_025097, DCAR_031994, DCAR_008703, DCAR_017423, DCAR_002310, DCAR_025821, DCAR_014259, DCAR_026175, DCAR_020207, DCAR_026407, DCAR_008028,
DCAR_025920, DCAR_013953, DCAR_002645, DCAR_027875, DCAR_001985, DCAR_013793, DCAR_010272, DCAR_024749, DCAR_022749, DCAR_020539, DCAR_024573, DCAR_025462, DCAR_007629
